Pentose and glucuronate interconversions - Hafnia alvei
KEGG pathway hav00040
Organism: Hafnia alvei (Prokaryotes > Bacteria > Enterobacteria > Hafnia)
Genes are placed on KEGG's reference pathway by orthology. The organism may not use every step.
Only part of this genome's gene assignments is listed here.
Class: Metabolism > Carbohydrate metabolism

[Reactions]
* UDP-glucose <=> UDP-glucuronate. UDP-glucose + H2O + 2 NAD+ <=> UDP-glucuronate + 2 NADH + 2 H+ (R00286, EC 1.1.1.22). Catalysed by UDPglucose 6-dehydrogenase: AT03_13910.
* D-Xylulose <=> D-Xylulose 5-phosphate. ATP + D-Xylulose <=> ADP + D-Xylulose 5-phosphate (R01639, EC 2.7.1.17). Catalysed by xylulokinase: AT03_00285.
* D-Glucose 1-phosphate => UDP-glucose. UTP + D-Glucose 1-phosphate <=> Diphosphate + UDP-glucose (R00289, EC 2.7.7.9). Catalysed by UTP--glucose-1-phosphate uridylyltransferase: AT03_04545, AT03_10125, AT03_13915.
* 3-Dehydro-L-gulonate => 3-Dehydro-L-gulonate 6-phosphate. 3-Dehydro-L-gulonate + ATP <=> 3-Dehydro-L-gulonate 6-phosphate + ADP (R07127, EC 2.7.1.53). Catalysed by L-xylulokinase: AT03_19170.
* 3-Dehydro-L-gulonate 6-phosphate => L-Xylulose 5-phosphate. 3-Dehydro-L-gulonate 6-phosphate + H+ <=> L-Xylulose 5-phosphate + CO2 (R07125, EC 4.1.1.85). Catalysed by 3-dehydro-L-gulonate-6-phosphate decarboxylase: sgbH (AT03_19165), ulaD (AT03_20710).
* L-Xylulose <=> L-Xylulose 5-phosphate. ATP + L-Xylulose <=> ADP + L-Xylulose 5-phosphate (R01901, EC 2.7.1.53). Catalysed by L-xylulokinase: AT03_19170.
* L-Xylulose <=> L-Xylulose 1-phosphate. ATP + L-Xylulose <=> ADP + L-Xylulose 1-phosphate (R01902, EC 2.7.1.5). Catalysed by rhamnulokinase: AT03_06325.
* L-Xylulose 1-phosphate <=> Glycerone phosphate + Glycolaldehyde (R01785, EC 4.1.2.19). Catalysed by rhamnulose-1-phosphate aldolase: AT03_06315.
* D-Xylose <=> D-Xylulose (R01432, EC 5.3.1.5). Catalysed by xylose isomerase: AT03_00290.
* D-Arabinose <=> D-Ribulose (R01577, EC 5.3.1.3). Catalysed by L-fucose/D-arabinose isomerase: fucI (AT03_02805).
* D-Ribulose => D-Ribulose 1-phosphate. ATP + D-Ribulose <=> ADP + D-Ribulose 1-phosphate (R12695, EC 2.7.1.51). Catalysed by L-fuculokinase: AT03_02800.
* D-Ribulose 1-phosphate <=> Glycerone phosphate + Glycolaldehyde (R12696, EC 4.1.2.17). Catalysed by L-fuculose-phosphate aldolase: AT03_02815.
* L-Ribulose 5-phosphate <=> L-Xylulose 5-phosphate (R03244, EC 5.1.3.22). Catalysed by L-ribulose-5-phosphate 3-epimerase: AT03_20715.
* L-Ribulose 5-phosphate <=> D-Xylulose 5-phosphate (R05850, EC 5.1.3.4). Catalysed by L-ribulose-5-phosphate 4-epimerase: AT03_05585, araD (AT03_12875), araD (AT03_19155), araD (AT03_20720).
